Organism: Vaccinium macrocarpon
Source: MapMan bin assignment (PLAZA 5.0)

Genes assigned to this bin (3):
- vmacro21533
- vmacro01536
- vmacro10584

MapMan bin: Protein modification > phosphorylation > protein serine/threonine phosphatase superfamily > PPM/PP2C Mn/Mg-dependent phosphatase families > clade H phosphatase
Identifier: 18.4.25.2.8
Parent bin: Protein modification > phosphorylation > protein serine/threonine phosphatase superfamily > PPM/PP2C Mn/Mg-dependent phosphatase families
